Organism: Mycobacterium nebraskense. Proteins placed by automatic annotation (unreviewed entries).

Other members. Genes: AWC17_09895 (A0A0F5NEJ1)

Pathway: phytoene biosynthesis (carotenoid biosynthesis) in Mycobacterium nebraskense.
